EMBL GEMs Paenibacillus popilliae ATCC 14706: Galactose metabolism
Organism: Paenibacillus popilliae ATCC 14706
3 reactions.
The model file names no subsystems; reactions are grouped by the subsystem or pathway that their identifiers have in BiGG, VMH, KEGG or MetaCyc, so a group may be only a fragment of its pathway.

1. Galactose 1 phosphate uridylyltransferase (GALT), EC 2.7.7.64
   Alpha-D-Galactose 1-phosphate + H+ + UTP <-> Diphosphate + UDPgalactose  (cytosol)

2. Beta-glucuronidase (tryptophanyl) (GLCAASE3)
   H2O + Tryptophanyl-beta-D-glucuronide -> D-Glucuronate + H+ + L-Tryptophan  (cytosol)

3. Glucuronosyltransferase (tryptophanyl) (GLCURT)
   L-Tryptophan + UDP-D-glucuronate <-> UDP + Tryptophanyl-beta-D-glucuronide  (cytosol)